Pathway: Glutathione metabolism - Emticicia oligotrophica
KEGG pathway eol00480
Organism: Emticicia oligotrophica (Prokaryotes > Bacteria > Bacteroidota > Emticicia)
Projected from a reference pathway through KEGG orthologs, so not all of it need apply to this organism.
Only part of this genome's gene assignments is listed here.
Class: Metabolism > Metabolism of other amino acids

[Reactions]
* L-Glutamate => gamma-L-Glutamyl-L-cysteine. ATP + L-Glutamate + L-Cysteine <=> ADP + Orthophosphate + gamma-L-Glutamyl-L-cysteine (R00894, EC 6.3.2.2). Catalysed by glutamate---cysteine ligase / carboxylate-amine ligase: Emtol_4071.
* 5-Oxoproline => L-Glutamate. ATP + 5-Oxoproline + 2 H2O <=> ADP + Orthophosphate + L-Glutamate (R00251, EC 3.5.2.9). Catalysed by 5-oxoprolinase (ATP-hydrolysing) subunit A: Emtol_0422.
* Glutathione => Glutathione disulfide. Hydrogen peroxide + 2 Glutathione <=> Glutathione disulfide + 2 H2O (R00274, EC 1.11.1.9). Catalysed by glutathione peroxidase: Emtol_3507.
* Glutathione => Cys-Gly + L-Glutamate. Glutathione + H2O <=> Cys-Gly + L-Glutamate (R00494, EC 3.4.19.13). Catalysed by gamma-glutamyltranspeptidase / glutathione hydrolase: Emtol_0552, Emtol_1959.
* Cys-Gly => Glycine + L-Cysteine. Cys-Gly + H2O <=> L-Cysteine + Glycine (R00899, EC 3.4.11.1, 3.4.11.2). Catalysed by leucyl aminopeptidase: Emtol_1621; aminopeptidase N: Emtol_3771.
* Glutathione + L-Amino acid => (5-L-Glutamyl)-L-amino acid + Cys-Gly. Glutathione + L-Amino acid <=> Cys-Gly + (5-L-Glutamyl)-L-amino acid (R01262, EC 2.3.2.2). Catalysed by gamma-glutamyltranspeptidase / glutathione hydrolase: Emtol_0552, Emtol_1959.
* R-S-Glutathione => R-S-Cysteinylglycine + L-Glutamate. R-S-Glutathione + H2O <=> R-S-Cysteinylglycine + L-Glutamate (R03916, EC 2.3.2.2). Catalysed by gamma-glutamyltranspeptidase / glutathione hydrolase: Emtol_0552, Emtol_1959.
* R-S-Cysteinylglycine => S-Substituted L-cysteine + Glycine. R-S-Cysteinylglycine + H2O <=> S-Substituted L-cysteine + Glycine (R04951, EC 3.4.11.1, 3.4.11.2). Catalysed by leucyl aminopeptidase: Emtol_1621; aminopeptidase N: Emtol_3771.
* NADP+ => NADPH. Isocitrate + NADP+ <=> 2-Oxoglutarate + CO2 + NADPH + H+ (R00267, EC 1.1.1.42). Catalysed by isocitrate dehydrogenase: Emtol_1035, Emtol_1971.
* NADP+ => NADPH. 6-Phospho-D-gluconate + NADP+ <=> D-Ribulose 5-phosphate + CO2 + NADPH + H+ (R01528, EC 1.1.1.44). Catalysed by 6-phosphogluconate dehydrogenase: Emtol_1889.
* Putrescine => Spermidine. S-Adenosylmethioninamine + Putrescine <=> 5'-Methylthioadenosine + Spermidine (R01920, EC 2.5.1.16). Catalysed by spermidine synthase: Emtol_0469.
* Cadaverine => Aminopropylcadaverine. S-Adenosylmethioninamine + Cadaverine <=> 5'-Methylthioadenosine + Aminopropylcadaverine (R08359, EC 2.5.1.16). Catalysed by spermidine synthase: Emtol_0469.
